Organism: Amphibacillus xylanus NBRC 15112. Proteins placed by automatic annotation (unreviewed entries).

Member: beta-ketoacyl-[acyl-carrier-protein] synthase III (EC 2.3.1.180); branched-chain beta-ketoacyl-[acyl-carrier-protein] synthase (EC 2.3.1.300). Genes: fabH (AXY_18040, K0J507)
  malonyl-[ACP] + acetyl-CoA + H(+) = 3-oxobutanoyl-[ACP] + CO2 + CoA [RHEA:12080]
  2-methylpropanoyl-CoA + malonyl-[ACP] + H(+) = 4-methyl-3-oxopentanoyl-[ACP] + CO2 + CoA [RHEA:42268]
  butanoyl-CoA + malonyl-[ACP] + H(+) = 3-oxohexanoyl-[ACP] + CO2 + CoA [RHEA:42248]
  3-methylbutanoyl-CoA + malonyl-[ACP] + H(+) = 5-methyl-3-oxohexanoyl-[ACP] + CO2 + CoA [RHEA:42272]
  hexanoyl-CoA + malonyl-[ACP] + H(+) = 3-oxooctanoyl-[ACP] + CO2 + CoA [RHEA:42256]
  propanoyl-CoA + malonyl-[ACP] + H(+) = 3-oxopentanoyl-[ACP] + CO2 + CoA [RHEA:42244]
  (2S)-2-methylbutanoyl-CoA + malonyl-[ACP] + H(+) = (4S)-4-methyl-3-oxohexanoyl-[ACP] + CO2 + CoA [RHEA:42276]
  heptanoyl-CoA + malonyl-[ACP] + H(+) = 3-oxononanoyl-[ACP] + CO2 + CoA [RHEA:42260]
  pentanoyl-CoA + malonyl-[ACP] + H(+) = 3-oxoheptanoyl-[ACP] + CO2 + CoA [RHEA:42252]
Member: 3-oxoacyl-[acyl-carrier-protein] reductase (EC 1.1.1.100). Genes: fabG (AXY_15320, K0IYY7)
  a (3R)-hydroxyacyl-[ACP] + NADP(+) = a 3-oxoacyl-[ACP] + NADPH + H(+) [RHEA:17397]
Member: beta-ketoacyl-[acyl-carrier-protein] synthase I (EC 2.3.1.41); beta-ketoacyl-[acyl-carrier-protein] synthase II (EC 2.3.1.179). Genes: fabF (AXY_18030, K0IZF5)
  a fatty acyl-[ACP] + malonyl-[ACP] + H(+) = a 3-oxoacyl-[ACP] + holo-[ACP] + CO2 [RHEA:22836]
  (9Z)-hexadecenoyl-[ACP] + malonyl-[ACP] + H(+) = 3-oxo-(11Z)-octadecenoyl-[ACP] + holo-[ACP] + CO2 [RHEA:55040]
Other members. Genes: accB (AXY_11710, K0J7D4), acpP (AXY_15310, K0J7N2)

Pathway: fatty acid biosynthesis (lipid metabolism) in Amphibacillus xylanus NBRC 15112.
